Path2Models BMID000000141750: Aminoacyl-tRNA biosynthesis
Organism: gamma proteobacterium HdN1
26 reactions and 50 genes.
The model assigns no subsystems; reactions are grouped by the KEGG pathway of their KEGG reaction, so a group may be only a fragment of its pathway. Arrows are two-way because the pipeline did not curate directions.

reaction | equation | compartment | EC | gene rule | PMID
MNXR55425_i: 10-Formyltetrahydrofolate:L-methionyl-tRNA N-formyltransferase | (6S)-5,6,7,8-tetrahydrofolate + N-formylmethionyl-tRNA(fMet) <-> 10-formyltetrahydrofolate(2-) + Met-tRNA(Met) | intracellular | 2.1.2.9 | HDN1F_37660 | -
MNXR48613_i: L-Methionine:tRNAMet ligase (AMP-forming) | H(+) + diphosphate(3-) + AMP + Met-tRNA(Met) <-> ATP + L-methionine zwitterion + tRNA(Met) | intracellular | 6.1.1.10 | HDN1F_32420 or MetaCyc_GIWA_3294_MONOMER | -
MNXR55176_i: L-Cysteine:tRNA(Cys) ligase (AMP-forming) | H(+) + ATP + L-cysteine zwitterion + tRNA(Cys) <-> diphosphate(3-) + AMP + L-cysteinyl-tRNA(Cys) | intracellular | 6.1.1.16 | HDN1F_02290 or MetaCyc_GIWA_234_MONOMER | -
MNXR48752_i: L-glutamate:tRNA(Glu) ligase (AMP-forming) | ATP + L-glutamate + tRNA(Glu) <-> diphosphate(3-) + AMP + L-glutamyl-tRNA(Glu) | intracellular | 6.1.1.17, 6.1.1.24 | HDN1F_32160 or MetaCyc_GIWA_3266_MONOMER | -
MNXR59559_i: Glu-tRNA(Gln):L-glutamine amido-ligase(ADP-forming) | H2O + ATP + L-glutamine zwitterion + L-glutamyl-tRNA(Glu) <-> 2 H(+) + ADP + L-glutamate + Gln-tRNA(Gln) + phosphate | intracellular | 6.3.5.7 | HDN1F_06150 or HDN1F_06160 or HDN1F_06170 or MetaCyc_GIWA_631_MONOMER or MetaCyc_GIWA_632_MONOMER or MetaCyc_GIWA_633_MONOMER | -
MNXR35885_i: L-Glutamine:tRNA(Gln) ligase (AMP-forming) | H(+) + diphosphate(3-) + AMP + Gln-tRNA(Gln) <-> ATP + L-glutamine zwitterion + tRNA(Gln) | intracellular | 6.1.1.18 | HDN1F_33480 or MetaCyc_GIWA_3401_MONOMER | -
MNXR36000_i: Asp-tRNA(Asn):L-glutamine amido-ligase (ADP-forming) | H2O + ATP + L-glutamine zwitterion + L-aspartyl-tRNA(Asn) <-> 2 H(+) + ADP + L-glutamate + Asn-tRNA(Asn) + phosphate | intracellular | 6.3.5.6 | HDN1F_06150 or HDN1F_06160 or HDN1F_06170 | -
MNXR48605_i: L-Asparagine:tRNA(Asn) ligase (AMP-forming) | H(+) + diphosphate(3-) + AMP + Asn-tRNA(Asn) <-> L-asparagine zwitterion + ATP + tRNA(Asn) | intracellular | 6.1.1.22 | HDN1F_32330 or MetaCyc_GIWA_3285_MONOMER | -
MNXR59509_i: L-Glutamate:tRNA(Gln) ligase (AMP-forming) | H(+) + ATP + tRNA(Gln) + L-glutamate <-> diphosphate(3-) + AMP + L-glutamyl-tRNA(Glu) | intracellular | 6.1.1.24 | MetaCyc_GIWA_3266_MONOMER | -
MNXR48610_i: L-Isoleucine:tRNA(Ile) ligase (AMP-forming) | H(+) + diphosphate(3-) + AMP + L-isoleucyl-tRNA(Ile) <-> L-isoleucine zwitterion + ATP + tRNA(Ile) | intracellular | 6.1.1.5 | HDN1F_03240 or MetaCyc_GIWA_330_MONOMER | -
MNXR48609_i: L-Histidine:tRNA(His) ligase (AMP-forming) | H(+) + diphosphate(3-) + AMP + L-histidyl-tRNA(His) <-> L-histidine zwitterion + ATP + tRNA(His) | intracellular | 6.1.1.21 | HDN1F_21790 or MetaCyc_GIWA_2225_MONOMER | -
MNXR48614_i: L-Phenylalanine:tRNA(Ala) ligase (AMP-forming) | H(+) + diphosphate(3-) + AMP + L-phenylalanyl-tRNA(Phe) <-> ATP + tRNA(Phe) + L-phenylalanine | intracellular | 6.1.1.20 | HDN1F_10600 or HDN1F_10610 or MetaCyc_GIWA_1088_MONOMER or MetaCyc_GIWA_1089_MONOMER | -
MNXR48603_i: L-Arginine:tRNA(Arg) ligase (AMP-forming) | 2 H(+) + diphosphate(3-) + AMP + Arg-tRNA(Arg) <-> ATP + L-argininium(1+) + tRNA(Arg) | intracellular | 6.1.1.19 | HDN1F_23580 or MetaCyc_GIWA_2405_MONOMER | -
MNXR48608_i: glycine:tRNA(Gly) ligase (AMP-forming) | H(+) + diphosphate(3-) + AMP + glycyl-tRNA(Gly) <-> glycine + ATP + tRNA(Gly) | intracellular | 6.1.1.14 | HDN1F_00060 or HDN1F_00070 or MetaCyc_GIWA_6_MONOMER | -
MNXR55086_i: L-Aspartate:tRNA(Asp) ligase (AMP-forming) | ATP + L-aspartate(1-) + tRNA(Asp) <-> diphosphate(3-) + AMP + L-aspartyl-tRNA(Asn) | intracellular | 6.1.1.12, 6.1.1.23 | HDN1F_32750 or MetaCyc_GIWA_3327_MONOMER | -
MNXR48615_i: L-Serine:tRNA(Ser) ligase (AMP-forming) | H(+) + diphosphate(3-) + AMP + L-seryl-tRNA(Ser) <-> ATP + L-serine + tRNA(Ser) | intracellular | 6.1.1.11 | HDN1F_15790 or MetaCyc_GIWA_1617_MONOMER | -
MNXR60695_i: L-serine:tRNASec ligase (AMP-forming) | H(+) + ATP + L-serine + tRNA(Sec) <-> diphosphate(3-) + AMP + L-seryl-tRNA(Sec) | intracellular | 6.1.1.11 | HDN1F_15790 or MetaCyc_GIWA_1617_MONOMER | -
MNXR50045_i: L-Valine:tRNAVal ligase (AMP-forming) | H(+) + diphosphate(3-) + AMP + L-valyl-tRNA(Val) <-> L-valine zwitterion + ATP + tRNA(Val) | intracellular | 6.1.1.9 | HDN1F_21540 or MetaCyc_GIWA_2199_MONOMER | -
MNXR39686_i: L-Alanine:tRNA(Ala) ligase (AMP-forming) | H(+) + diphosphate(3-) + AMP + Ala-tRNA(Ala) <-> ATP + L-alanine zwitterion + tRNA(Ala) | intracellular | 6.1.1.7 | HDN1F_11180 or MetaCyc_GIWA_1149_MONOMER | -
MNXR55679_i: L-Lysine:tRNALys ligase (AMP-forming) | H(+) + ATP + L-lysinium(1+) + MNXM95609 <-> diphosphate(3-) + AMP + L-lysyl-tRNA(Lys) | intracellular | 6.1.1.6 | HDN1F_18840 or HDN1F_22510 or MetaCyc_GIWA_2297_MONOMER | -
MNXR48611_i: L-Leucine:tRNA(Leu) ligase (AMP-forming) | H(+) + diphosphate(3-) + AMP + Leu-tRNA(Leu) <-> L-leucine zwitterion + ATP + tRNA(Leu) | intracellular | 6.1.1.4 | HDN1F_08740 or MetaCyc_GIWA_894_MONOMER | -
MNXR48616_i: L-Threonine:tRNA(Thr) ligase (AMP-forming) | H(+) + diphosphate(3-) + AMP + L-threonyl-tRNA(Thr) <-> L-threonine zwitterion + ATP + tRNA(Thr) | intracellular | 6.1.1.3 | HDN1F_02300 or MetaCyc_GIWA_235_MONOMER | -
MNXR48617_i: L-Tryptophan -tRNA(Trp) ligase (AMP-forming) | H(+) + diphosphate(3-) + AMP + L-tryptophyl-tRNA(Trp) <-> ATP + tRNA(Trp) + L-tryptophan zwitterion | intracellular | 6.1.1.2 | HDN1F_20440 or MetaCyc_GIWA_2089_MONOMER | -
MNXR39679_i: L-Tyrosine:tRNA(Tyr) ligase (AMP-forming) | H(+) + diphosphate(3-) + AMP + L-tyrosyl-tRNA(Tyr) <-> ATP + L-tyrosine zwitterion + tRNA(Tyr) | intracellular | 6.1.1.1 | HDN1F_08870 | -
MNXR39691_i: L-proline:tRNA(Pro) ligase (AMP-forming) | H(+) + diphosphate(3-) + AMP + L-prolyl-tRNA(Pro) <-> L-proline + ATP + tRNA(Pro) | intracellular | 6.1.1.15 | HDN1F_32730 or MetaCyc_GIWA_3325_MONOMER | -
MNXR55909_i: selenophosphate:L-seryl-tRNASec selenium transferase | H(+) + phosphate + L-selenocysteinyl-tRNA(Sec) <-> selenophosphate + L-seryl-tRNA(Sec) | intracellular | 2.9.1.1 | - | -